Organism: Erwinia tasmaniensis Et1/99. Proteins placed by automatic annotation (unreviewed entries).

Sub-pathway: agmatine from L-arginine
Step 1 of 1: arginine decarboxylase (EC 4.1.1.19). Genes: speA (ETA_28250, B2VF05)
  L-arginine + H(+) = agmatine + CO2 [RHEA:17641]

Pathway: agmatine biosynthesis (amine and polyamine biosynthesis) in Erwinia tasmaniensis Et1/99.
